EMBL GEMs Alteromonas confluentis KCTC 42603: Reactions with no subsystem
Organism: Alteromonas confluentis KCTC 42603
17 reactions and 15 genes.

- Arsenate + Reduced thioredoxin -> Arsenite + H2O + Oxidized thioredoxin in the cytosol. Arsenate reductase (thioredoxin) (EC 1.20.4.4), encoded by WP_070125181.1.
- Reduced FMN + NADP+ -> FMN + H+ + NADPH in the cytosol. NAD(P)H-flavin oxidoreductase (EC 1.5.1.39), encoded by WP_070125146.1.
- H+ + NADPH + Flavodoxin (oxidized) - obsolete -> NADP+ + Flavodoxin (reduced) - obsolete in the cytosol. Flavodoxin reductase (NADPH) (EC 1.19.1.1, 1.19.1.), encoded by (WP_070125462.1 and WP_070127659.1) or (WP_070126674.1 and WP_070127659.1).
- Glutaredoxin (oxidized) + 2 Reduced glutathione -> Glutaredoxin (reduced) + Oxidized glutathione in the cytosol. Glutaredoxin reductase (EC 1.8.4.2), encoded by WP_070126545.1 or WP_070126931.1 or WP_083273014.1.
- 2 Reduced glutathione + S-Sulfo-L-cysteine <-> L-Cysteine + Oxidized glutathione + H+ + Sulfite in the cytosol. SCYSSL, no gene assigned.
- 0.000215957 10-Formyltetrahydrofolate + 0.497466 L-Alanine + 0.000215957 S-Adenosyl-L-methionine + 0.286451 L-Arginine + 0.233442 L-Asparagine + 0.233442 L-Aspartate + 52.4155 ATP + 0.00504062 Calcium + 0.00504062 Chloride + 0.000557809 CoA + 9.68419e-05 Co2+ + 0.129292 CTP + 0.000686609 Cu2+ + 0.0886878 L-Cysteine + 0.0253397 DATP + 0.0261638 DCTP + 0.0261638 DGTP + 0.0253397 DTTP + 0.000215957 FAD + 0.00650293 Fe2+ + 0.00756142 Fe3+ + 0.254849 L-Glutamine + 0.254849 L-Glutamate + 0.59329 Glycine + 0.208303 GTP + 47.0666 H2O + 0.0917461 L-Histidine + 0.281354 L-Isoleucine + 0.189029 Potassium + 0.436303 L-Leucine + 0.332324 L-Lysine + 0.148832 L-Methionine + 0.00840103 Magnesium + 0.000215957 5,10-Methylenetetrahydrofolate + 0.000669178 Mn2+ + 9.68419e-05 Menaquinol 8 + 0.00177318 NAD+ + 0.000432883 NADP+ + 0.179414 L-Phenylalanine + 0.214074 L-Proline + 0.000215957 Pyridoxal 5'-phosphate + 0.000215957 Riboflavin + 0.208977 L-Serine + 0.004201 Sulfate + 0.000215957 5,6,7,8-Tetrahydrofolate + 0.000215957 Thiamine diphosphate + 0.245675 L-Threonine + 0.0550478 L-Tryptophan + 0.133541 L-Tyrosine + 0.0968419 Undecaprenyl-diphospho-N-acetylmuramoyl-(N-acetylglucosamine)-L-ala-D-glu-meso-2,6-diaminopimeloyl-D-ala-D-ala + 0.139553 UTP + 0.409798 L-Valine + 0.000330231 Zinc -> 52.2462 ADP + 52.2462 H+ + 52.242 Phosphate + 0.749462 Diphosphate in the cytosol. Biomass reaction, no gene assigned.
- Oxidized glutathione + 2 H2O <-> 2 Reduced glutathione + Hydrogen peroxide in the extracellular space. Glutathione peroxidase, encoded by WP_070124271.1.
- (S)-2-Acetolactate + H+ + NADPH -> (R)-2,3-Dihydroxy-3-methylbutanoate + NADP+ in the cytosol. Acetohydroxy acid isomeroreductase (EC 1.1.1.86), encoded by WP_070124448.1.
- 3-Oxohexanoyl-CoA + CoA -> Acetyl-CoA + Butanoyl-CoA in the cytosol. 3-ketoacyl-CoA thiolase (EC 2.3.1.9), encoded by WP_070123272.1 or WP_070123691.1 or WP_070125559.1.
- Acetoacetyl-CoA + Acetyl-CoA + H2O -> CoA + H+ + Hydroxymethylglutaryl CoA in the cytosol. Hydroxymethylglutaryl CoA synthase (ir) (EC 2.3.3.10), no gene assigned.
- 3-Oxooctanoyl-CoA + CoA -> Acetyl-CoA + Hexanoyl-CoA (n-C6:0CoA) in the cytosol. 3-ketoacyl-CoA thiolase (EC 2.3.1.9), encoded by WP_070123691.1 or WP_070125559.1.
- 3-Oxodecanoyl-CoA + CoA -> Acetyl-CoA + Octanoyl-CoA (n-C8:0CoA) in the cytosol. 3-ketoacyl-CoA thiolase (EC 2.3.1.9), encoded by WP_070123691.1 or WP_070125559.1.
- 3-Oxododecanoyl-CoA + CoA -> Acetyl-CoA + Decanoyl-CoA (n-C10:0CoA) in the cytosol. 3-ketoacyl-CoA thiolase (EC 2.3.1.9), encoded by WP_070123691.1 or WP_070125559.1.
- 3-Oxotetradecanoyl-CoA + CoA -> Acetyl-CoA + Dodecanoyl-CoA (n-C12:0CoA) in the cytosol. 3-ketoacyl-CoA thiolase (EC 2.3.1.9), encoded by WP_070123691.1 or WP_070125559.1.
- 3-Oxohexadecanoyl-CoA + CoA -> Acetyl-CoA + Tetradecanoyl-CoA (n-C14:0CoA) in the cytosol. 3-ketoacyl-CoA thiolase (EC 2.3.1.9), encoded by WP_070123691.1 or WP_070125559.1.
- L-Glutamate + N-Succinyl-2-L-amino-6-oxoheptanedioate -> 2-Oxoglutarate + N-Succinyl-LL-2,6-diaminoheptanedioate in the cytosol. Succinyldiaminopimelate transaminase (EC 2.6.1.17), encoded by WP_070126507.1.
- D-Fructose -> D-Glucose in the cytosol. Xylose isomerase (EC 5.3.1.5), encoded by WP_070126425.1.